MapMan bin: Cell wall organisation > pectin > homogalacturonan > biosynthesis > methyltransferase (CGR)
Species: Cucumis sativus L.
Database: MapMan bin assignment (PLAZA 5.0)
Identifier: 21.3.1.1.3
Parent bin: Cell wall organisation > pectin > homogalacturonan > biosynthesis

Genes assigned to this bin (4):
CsaV3_5G037120, CsaV3_7G007540, CsaV3_6G044390, CsaV3_4G014570
